CTP biosynthesis via salvage pathway in Abrus precatorius

Class: Pyrimidine metabolism. Proteins placed by automatic annotation (unreviewed entries).

Sub-pathway: CTP from cytidine
Step 1 of 3: uridine/cytidine kinase (EC 2.7.1.48). Genes: LOC113849027 (A0A8B8JSA6), LOC113863603 (A0A8B8L9N5)
  uridine + ATP = UMP + ADP + H(+) [RHEA:16825]
  cytidine + ATP = CMP + ADP + H(+) [RHEA:24674]
Step 1 of 3: uridine/cytidine kinase (EC 2.7.1.48). Genes: LOC113848954 (A0A8B8JRX8), LOC113874888 (A0A8B8MM13)
  cytidine + ATP = CMP + ADP + H(+) [RHEA:24674]
  uridine + ATP = UMP + ADP + H(+) [RHEA:16825]
